Solute transport > primary active transport > P-type ATPase superfamily > P4 family
Beta vulgaris subsp. vulgaris, MapMan bin assignment (MapMan store resource 534)

Identifier: 24.1.2.4
Parent bin: Solute transport > primary active transport > P-type ATPase superfamily
Child terms with annotated genes: Solute transport > primary active transport > P-type ATPase superfamily > P4 family > phospholipid flippase complex (12)

Solute transport > primary active transport > P-type ATPase superfamily > P4 family > phospholipid flippase complex (12):
- bv_003610_xqqu
- bv5_127060_wgsx
- bv_004220_eoei
- bv_027530_raik
- bv7_170370_dnzr
- bv4_084660_swcq
- bv4_084360_ewnm
- bv_013210_ohae
- bv7_156850_ehfm
- bv6_140880_gatu
- bv2_047710_fecm
- bv6_155060_kjgn
